MapMan bin: Lipid metabolism > fatty acid biosynthesis > citrate shuttle > MPC pyruvate carrier complex > component MPC2
Species: Trochodendron aralioides
Database: MapMan bin assignment (PLAZA 5.0)
Identifier: 5.1.1.5.2
Parent bin: Lipid metabolism > fatty acid biosynthesis > citrate shuttle > MPC pyruvate carrier complex

Genes assigned to this bin (2):
- TAR624G1264
- TAR626G0973
